2-deoxy-D-ribose 1-phosphate degradation in Mucor ambiguus

Class: Carbohydrate degradation. Proteins placed by automatic annotation (unreviewed entries).

Sub-pathway: D-glyceraldehyde 3-phosphate and acetaldehyde from 2-deoxy-alpha-D-ribose 1-phosphate
Step 2 of 2: deoxyribose-phosphate aldolase (EC 4.1.2.4). Genes: MAM1_0008c00947 (A0A0C9M534)
  2-deoxy-D-ribose 5-phosphate = D-glyceraldehyde 3-phosphate + acetaldehyde [RHEA:12821]
